Enzyme classification > EC_6 ligases > EC_6.1 ligase forming carbon-oxygen bond
Oryza sativa ssp. japonica, MapMan bin assignment (PLAZA 5.0)

Identifier: 50.6.1
Parent bin: Enzyme classification > EC_6 ligases

Genes assigned to this bin (4):
- LOC136355418 (isoleucine--tRNA ligase, cytoplasmic-like)
- LOC4332758 (valine--tRNA ligase, mitochondrial 1)
- LOC4335708 (glycine--tRNA ligase, mitochondrial 1)
- LOC9272228 (leucine--tRNA ligase, cytoplasmic)
